# Amino acid metabolism > biosynthesis > aspartate family > aspartate-derived amino acids > lysine

Organism: Phyllostachys edulis
Source: MapMan bin assignment (PLAZA 5.0)

Amino acid metabolism > biosynthesis > aspartate family > aspartate-derived amino acids > lysine > hydroxy-tetrahydrodihydrodipicolinate synthase (3):
PH02Gene17635, PH02Gene21784, PH02Gene21785

Amino acid metabolism > biosynthesis > aspartate family > aspartate-derived amino acids > lysine > hydroxy-tetrahydrodihydrodipicolinate reductase (3):
- PH02Gene14144
- PH02Gene28320
- PH02Gene46183

Amino acid metabolism > biosynthesis > aspartate family > aspartate-derived amino acids > lysine > LL-diaminopimelate aminotransferase (2):
- PH02Gene00019
- PH02Gene24892

Amino acid metabolism > biosynthesis > aspartate family > aspartate-derived amino acids > lysine > diaminopimelate epimerase (4):
- PH02Gene32458
- PH02Gene32170
- PH02Gene11773
- PH02Gene12344

Amino acid metabolism > biosynthesis > aspartate family > aspartate-derived amino acids > lysine > diaminopimelate decarboxylase (5):
- PH02Gene48228
- PH02Gene28238
- PH02Gene45894
- PH02Gene49230
- PH02Gene47773

Identifier: 4.1.2.2.3
Parent bin: Amino acid metabolism > biosynthesis > aspartate family > aspartate-derived amino acids
Child terms with annotated genes: Amino acid metabolism > biosynthesis > aspartate family > aspartate-derived amino acids > lysine > hydroxy-tetrahydrodihydrodipicolinate synthase (3); Amino acid metabolism > biosynthesis > aspartate family > aspartate-derived amino acids > lysine > hydroxy-tetrahydrodihydrodipicolinate reductase (3); Amino acid metabolism > biosynthesis > aspartate family > aspartate-derived amino acids > lysine > LL-diaminopimelate aminotransferase (2); Amino acid metabolism > biosynthesis > aspartate family > aspartate-derived amino acids > lysine > diaminopimelate epimerase (4); Amino acid metabolism > biosynthesis > aspartate family > aspartate-derived amino acids > lysine > diaminopimelate decarboxylase (5)
